Nicotinate and nicotinamide metabolism in Aliivibrio finisterrensis
Subsystem of Aliivibrio_finisterrensis_MAG_02_testmultiplegenomes (TheMEMOLab/SalmonMicrobialGenomeAtlas_SMGA), a genome-scale metabolic model of Aliivibrio finisterrensis. It holds 14 reactions and 19 genes.
The model file names no subsystems; reactions are grouped by the subsystem or pathway that their identifiers have in BiGG, VMH, KEGG or MetaCyc, so a group may be only a fragment of its pathway.

reaction | equation | compartment | EC | gene rule | PMID
NAD plus phosphohydrolase | H2O + NAD+ => 2 H+ + AMP + NMN | cytosol | 3.6.1.22, 3.6.1.9 | Aliivibrio_finisterrensis_MAG_02__testmultiplegenomes.RAST.CDS.3202 | -
ATP nicotinamide nucleotide adenylyltransferase | ATP + NMN => Diphosphate + NAD+ | cytosol | 2.7.7.1, 2.7.7.18 | Aliivibrio_finisterrensis_MAG_02__testmultiplegenomes.RAST.CDS.651 | -
Nicotinamide D ribonucleotide amidohydrolase | H2O + NMN <=> Ammonium + Nicotinate D-ribonucleotide | cytosol | 3.5.1.42 | Aliivibrio_finisterrensis_MAG_02__testmultiplegenomes.RAST.CDS.5350 | -
ATP nicotinamide nucleotide adenylyltransferase | ATP + Nicotinate D-ribonucleotide <=> Diphosphate + Deamino-NAD+ | cytosol | 2.7.7.1, 2.7.7.18 | Aliivibrio_finisterrensis_MAG_02__testmultiplegenomes.RAST.CDS.651 | -
deamido NAD plus ammonia ligase AMP forming | ATP + Ammonium + Deamino-NAD+ => 2 H+ + Diphosphate + AMP + NAD+ | cytosol | 6.3.1.5, 6.3.5.1 | Aliivibrio_finisterrensis_MAG_02__testmultiplegenomes.RAST.CDS.650 | -
Nicotinate D ribonucleotide phosphohydrolase | H2O + Nicotinate D-ribonucleotide => Phosphate + Nicotinate D-ribonucleoside | cytosol | 3.1.3.5 | Aliivibrio_finisterrensis_MAG_02__testmultiplegenomes.RAST.CDS.2094 or (Aliivibrio_finisterrensis_MAG_02__testmultiplegenomes.RAST.CDS.5056 or Aliivibrio_finisterrensis_MAG_02__testmultiplegenomes.RAST.CDS.1197 or Aliivibrio_finisterrensis_MAG_02__testmultiplegenomes.RAST.CDS.2466 or Aliivibrio_finisterrensis_MAG_02__testmultiplegenomes.RAST.CDS.4009) or (Aliivibrio_finisterrensis_MAG_02__testmultiplegenomes.RAST.CDS.2722 or Aliivibrio_finisterrensis_MAG_02__testmultiplegenomes.RAST.CDS.2094 or Aliivibrio_finisterrensis_MAG_02__testmultiplegenomes.RAST.CDS.2039) | -
Nicotinate D ribonucleoside orthophosphate ribosyltransferase | Phosphate + Nicotinate D-ribonucleoside <=> H+ + Alpha-D-Ribose 1-phosphate + Nicotinate | cytosol | 2.4.2.1 | Aliivibrio_finisterrensis_MAG_02__testmultiplegenomes.RAST.CDS.2472 or Aliivibrio_finisterrensis_MAG_02__testmultiplegenomes.RAST.CDS.3532 | -
N Ribosylnicotinamide orthophosphate ribosyltransferase | Phosphate + N Ribosylnicotinamide <=> H+ + Alpha-D-Ribose 1-phosphate + Nicotinamide | cytosol | 2.4.2.1 | Aliivibrio_finisterrensis_MAG_02__testmultiplegenomes.RAST.CDS.2472 or Aliivibrio_finisterrensis_MAG_02__testmultiplegenomes.RAST.CDS.3532 | -
Nicotinamide ribonucleotide phosphohydrolase | H2O + NMN => Phosphate + N Ribosylnicotinamide | cytosol | 3.1.3.5 | (Aliivibrio_finisterrensis_MAG_02__testmultiplegenomes.RAST.CDS.1197 or Aliivibrio_finisterrensis_MAG_02__testmultiplegenomes.RAST.CDS.5056 or Aliivibrio_finisterrensis_MAG_02__testmultiplegenomes.RAST.CDS.4009 or Aliivibrio_finisterrensis_MAG_02__testmultiplegenomes.RAST.CDS.2466) or Aliivibrio_finisterrensis_MAG_02__testmultiplegenomes.RAST.CDS.2094 | -
ATP NAD plus 2 phosphotransferase | ATP + NAD+ <=> H+ + ADP + NADP+ | cytosol | 2.7.1.23 | Aliivibrio_finisterrensis_MAG_02__testmultiplegenomes.RAST.CDS.4869 | -
NADPH NAD plus oxidoreductase | NAD+ + NADPH => NADH + NADP+ | cytosol | 1.6.1.1, 1.6.1.2, 1.6.1.3 | Aliivibrio_finisterrensis_MAG_02__testmultiplegenomes.RAST.CDS.2391 or Aliivibrio_finisterrensis_MAG_02__testmultiplegenomes.RAST.CDS.4475 or Aliivibrio_finisterrensis_MAG_02__testmultiplegenomes.RAST.CDS.2391 | -
L aspartate oxygen oxidoreductase | O2 + L-Aspartate => H+ + Hydrogen peroxide + Iminoaspartate | cytosol | 1.4.3.16 | Aliivibrio_finisterrensis_MAG_02__testmultiplegenomes.RAST.CDS.2117 | -
glycerone phosphate iminosuccinate alkyltransferase cyclizing | Iminoaspartate + Dihydroxyacetone phosphate => 2 H2O + Phosphate + Quinolinate | cytosol | 2.5.1.72 | Aliivibrio_finisterrensis_MAG_02__testmultiplegenomes.RAST.CDS.5180 | -
Nicotinate nucleotide pyrophosphate phosphoribosyltransferase carboxylating | H+ + 5-Phospho-alpha-D-ribose 1-diphosphate + Quinolinate => Diphosphate + CO2 + Nicotinate D-ribonucleotide | cytosol | 2.4.2.19 | Aliivibrio_finisterrensis_MAG_02__testmultiplegenomes.RAST.CDS.4736 | -

Genes: Aliivibrio_finisterrensis_MAG_02__testmultiplegenomes.RAST.CDS.3202, Aliivibrio_finisterrensis_MAG_02__testmultiplegenomes.RAST.CDS.4869, Aliivibrio_finisterrensis_MAG_02__testmultiplegenomes.RAST.CDS.2391, Aliivibrio_finisterrensis_MAG_02__testmultiplegenomes.RAST.CDS.4475, Aliivibrio_finisterrensis_MAG_02__testmultiplegenomes.RAST.CDS.651, Aliivibrio_finisterrensis_MAG_02__testmultiplegenomes.RAST.CDS.650, Aliivibrio_finisterrensis_MAG_02__testmultiplegenomes.RAST.CDS.2117, Aliivibrio_finisterrensis_MAG_02__testmultiplegenomes.RAST.CDS.2472, Aliivibrio_finisterrensis_MAG_02__testmultiplegenomes.RAST.CDS.3532, Aliivibrio_finisterrensis_MAG_02__testmultiplegenomes.RAST.CDS.5350, Aliivibrio_finisterrensis_MAG_02__testmultiplegenomes.RAST.CDS.1197, Aliivibrio_finisterrensis_MAG_02__testmultiplegenomes.RAST.CDS.5056, Aliivibrio_finisterrensis_MAG_02__testmultiplegenomes.RAST.CDS.4009, Aliivibrio_finisterrensis_MAG_02__testmultiplegenomes.RAST.CDS.2466, Aliivibrio_finisterrensis_MAG_02__testmultiplegenomes.RAST.CDS.2094, Aliivibrio_finisterrensis_MAG_02__testmultiplegenomes.RAST.CDS.2722, Aliivibrio_finisterrensis_MAG_02__testmultiplegenomes.RAST.CDS.2039, Aliivibrio_finisterrensis_MAG_02__testmultiplegenomes.RAST.CDS.4736, Aliivibrio_finisterrensis_MAG_02__testmultiplegenomes.RAST.CDS.5180